A KEGG organism pathway
Organism: Comamonas odontotermitis (Prokaryotes > Bacteria > Betaproteobacteria > Comamonas)
The steps and any description are KEGG's general ones. This genome's genes are matched to them by orthology.

[Reaction sequence 1]
Step 1: Uracil <=> 5,6-Dihydrouracil. 5,6-Dihydrouracil + NAD+ <=> Uracil + NADH + H+ (R00977, EC 1.3.1.1). Catalysed by dihydropyrimidine dehydrogenase (NAD+) subunit PreT: LAD35_17690; dihydropyrimidine dehydrogenase (NAD+) subunit PreA: preA (LAD35_17685).
Step 2: 5,6-Dihydrouracil <=> 3-Ureidopropionate. 5,6-Dihydrouracil + H2O <=> 3-Ureidopropionate (R02269, EC 3.5.2.2). Catalysed by dihydropyrimidinase: hydA (LAD35_17675).
Step 3: 3-Ureidopropionate => beta-Alanine. 3-Ureidopropionate + H2O <=> beta-Alanine + CO2 + Ammonia (R00905, EC 3.5.1.6). Catalysed by beta-ureidopropionase / N-carbamoyl-L-amino-acid hydrolase: uraD (LAD35_05245), LAD35_17670.
Step 4: New starting compound: Thymine <=> (R)-5,6-Dihydrothymine. (R)-5,6-Dihydrothymine + NAD+ <=> Thymine + NADH + H+ (R11026, EC 1.3.1.1). Catalysed by dihydropyrimidine dehydrogenase (NAD+) subunit PreT: LAD35_17690; dihydropyrimidine dehydrogenase (NAD+) subunit PreA: preA.
Step 5: (R)-5,6-Dihydrothymine <=> (R)-3-Ureidoisobutyrate. (R)-5,6-Dihydrothymine + H2O <=> (R)-3-Ureidoisobutyrate (R03055, EC 3.5.2.2). Catalysed by dihydropyrimidinase: hydA.
Step 6: (R)-3-Ureidoisobutyrate => (R)-3-Amino-2-methylpropanoate. (R)-3-Ureidoisobutyrate + H2O <=> (R)-3-Amino-2-methylpropanoate + CO2 + Ammonia (R04666, EC 3.5.1.6). Catalysed by beta-ureidopropionase / N-carbamoyl-L-amino-acid hydrolase: uraD, LAD35_17670.

[Reaction sequence 2]
Step 1: UDP => dUDP. dUDP + Thioredoxin disulfide + H2O <=> Thioredoxin + UDP (R02018, EC 1.17.4.1). Catalysed by ribonucleoside-diphosphate reductase alpha chain: LAD35_03315, LAD35_19040; ribonucleoside-diphosphate reductase beta chain: LAD35_03310.
Step 2: dUDP <=> dUTP. ATP + dUDP <=> ADP + dUTP (R02331, EC 2.7.4.6). Catalysed by nucleoside-diphosphate kinase: ndk (LAD35_12690).
Step 3: dUTP => dUMP. dUTP + H2O <=> dUMP + Diphosphate (R02100, EC 3.6.1.23). Catalysed by dUTP diphosphatase: dut (LAD35_13940).
Step 4: dUMP => dTMP. dUMP + 5,10-Methylenetetrahydrofolate <=> Dihydrofolate + dTMP (R02101, EC 2.1.1.45). Catalysed by thymidylate synthase: LAD35_14290.
Step 5: dTMP => dTDP. ATP + dTMP <=> ADP + dTDP (R02094, EC 2.7.4.9). Catalysed by dTMP kinase: tmk (LAD35_11480).
Step 6: dTDP <=> dTTP. ATP + dTDP <=> ADP + dTTP (R02093, EC 2.7.4.6). Catalysed by nucleoside-diphosphate kinase: ndk.

[Reaction sequence 3]
Step 1: UMP <=> UDP. ATP + UMP <=> ADP + UDP (R00158, EC 2.7.4.22). Catalysed by uridylate kinase: pyrH (LAD35_14150).
Step 2: UDP <=> UTP. ATP + UDP <=> ADP + UTP (R00156, EC 2.7.4.6). Catalysed by nucleoside-diphosphate kinase: ndk.
Step 3: UTP => CTP. ATP + UTP + Ammonia <=> ADP + Orthophosphate + CTP (R00571, EC 6.3.4.2). Catalysed by CTP synthase: LAD35_08680. Alternatively: ATP + UTP + L-Glutamine + H2O <=> ADP + Orthophosphate + CTP + L-Glutamate (R00573, EC 6.3.4.2). Catalysed by CTP synthase: LAD35_08680.
Step 4: CTP <=> CDP. ATP + CDP <=> ADP + CTP (R00570, EC 2.7.4.6). Catalysed by nucleoside-diphosphate kinase: ndk.

[Reaction sequence 4]
Step 1: ADP => dADP. dADP + Thioredoxin disulfide + H2O <=> Thioredoxin + ADP (R02017, EC 1.17.4.1). Catalysed by ribonucleoside-diphosphate reductase alpha chain: LAD35_03315, LAD35_19040; ribonucleoside-diphosphate reductase beta chain: LAD35_03310.
Step 2: dADP => dATP. ATP + dADP <=> ADP + dATP (R01137, EC 2.7.4.6). Catalysed by nucleoside-diphosphate kinase: ndk.
Step 3: New starting compound: GDP => dGDP. dGDP + Thioredoxin disulfide + H2O <=> GDP + Thioredoxin (R02019, EC 1.17.4.1). Catalysed by ribonucleoside-diphosphate reductase alpha chain: LAD35_03315, LAD35_19040; ribonucleoside-diphosphate reductase beta chain: LAD35_03310.
Step 4: dGDP => dGTP. ATP + dGDP <=> ADP + dGTP (R01857, EC 2.7.4.6). Catalysed by nucleoside-diphosphate kinase: ndk.
Step 5: New starting compound: CDP => dCDP. dCDP + Thioredoxin disulfide + H2O <=> Thioredoxin + CDP (R02024, EC 1.17.4.1). Catalysed by ribonucleoside-diphosphate reductase alpha chain: LAD35_03315, LAD35_19040; ribonucleoside-diphosphate reductase beta chain: LAD35_03310.
Step 6: dCDP <=> dCTP. ATP + dCDP <=> ADP + dCTP (R02326, EC 2.7.4.6). Catalysed by nucleoside-diphosphate kinase: ndk.
Step 7: New starting compound: UDP => dUDP. Reaction R02018 (LAD35_03315, LAD35_19040, LAD35_03310), as in step 1 of reaction sequence 2.
Step 8: dUDP <=> dUTP. Reaction R02331 (ndk), as in step 2 of reaction sequence 2.

[Reaction sequence 5]
Step 1: L-Glutamine => Carbamoyl phosphate. 2 ATP + L-Glutamine + HCO3- + H2O <=> 2 ADP + Orthophosphate + L-Glutamate + Carbamoyl phosphate (R00575, EC 6.3.5.5). Catalysed by carbamoyl-phosphate synthase large subunit: carB (LAD35_14070); carbamoyl-phosphate synthase small subunit: carA (LAD35_14080).
Step 2: Carbamoyl phosphate => N-Carbamoyl-L-aspartate. Carbamoyl phosphate + L-Aspartate <=> Orthophosphate + N-Carbamoyl-L-aspartate (R01397, EC 2.1.3.2). Catalysed by aspartate carbamoyltransferase catalytic subunit: LAD35_21215.
Step 3: N-Carbamoyl-L-aspartate <=> (S)-Dihydroorotate. (S)-Dihydroorotate + H2O <=> N-Carbamoyl-L-aspartate (R01993, EC 3.5.2.3). Catalysed by dihydroorotase: pyrC (LAD35_18515).
Step 4: (S)-Dihydroorotate <=> Orotate. (S)-Dihydroorotate + Quinone <=> Orotate + Hydroquinone (R01868, EC 1.3.5.2). Catalysed by dihydroorotate dehydrogenase: LAD35_10145.
Step 5: Orotate + 5-Phospho-alpha-D-ribose 1-diphosphate <=> Orotidine 5'-phosphate. Orotidine 5'-phosphate + Diphosphate <=> Orotate + 5-Phospho-alpha-D-ribose 1-diphosphate (R01870, EC 2.4.2.10). Catalysed by orotate phosphoribosyltransferase: pyrE (LAD35_01740).
Step 6: Orotidine 5'-phosphate => UMP. Orotidine 5'-phosphate <=> UMP + CO2 (R00965, EC 4.1.1.23). Catalysed by orotidine-5'-phosphate decarboxylase: pyrF (LAD35_19415).

[Further reactions]
  (Z)-3-Ureidoacrylate peracid => (Z)-3-Peroxyaminoacrylate. (Z)-3-Ureidoacrylate peracid + H2O <=> (Z)-3-Peroxyaminoacrylate + Carbamate (R09947, EC 3.5.1.110). Catalysed by ureidoacrylate peracid hydrolase: LAD35_07585.
  Uracil => UMP. UMP + Diphosphate <=> Uracil + 5-Phospho-alpha-D-ribose 1-diphosphate (R00966, EC 2.4.2.9). Catalysed by uracil phosphoribosyltransferase: upp (LAD35_10575).
  UMP => Uridine. UMP + H2O <=> Uridine + Orthophosphate (R00963, EC 3.1.3.5). Catalysed by 5'-nucleotidase: LAD35_18095; 5'/3'-nucleotidase: surE (LAD35_12720); 5'-nucleotidase / UDP-sugar diphosphatase: LAD35_17825.
  Uridine <=> Uracil. Uridine + Orthophosphate <=> Uracil + alpha-D-Ribose 1-phosphate (R01876, EC 2.4.2.2). Catalysed by purine/pyrimidine-nucleoside phosphorylase: LAD35_08400.
  dUMP => dUDP. ATP + dUMP <=> ADP + dUDP (R02098, EC 2.7.4.9). Catalysed by dTMP kinase: tmk.
  dUMP => Deoxyuridine. dUMP + H2O <=> Deoxyuridine + Orthophosphate (R02102, EC 3.1.3.5). Catalysed by 5'-nucleotidase: LAD35_18095; 5'/3'-nucleotidase: surE; 5'-nucleotidase / UDP-sugar diphosphatase: LAD35_17825.
  dTMP => Thymidine. dTMP + H2O <=> Thymidine + Orthophosphate (R01569, EC 3.1.3.5). Catalysed by 5'-nucleotidase: LAD35_18095; 5'/3'-nucleotidase: surE; 5'-nucleotidase / UDP-sugar diphosphatase: LAD35_17825.
  Thymidine <=> Thymine + 2-Deoxy-D-ribose 1-phosphate. Thymidine + Orthophosphate <=> Thymine + 2-Deoxy-D-ribose 1-phosphate (R01570, EC 2.4.2.2). Catalysed by purine/pyrimidine-nucleoside phosphorylase: LAD35_08400.
  dTTP => dTMP. dTTP + H2O <=> dTMP + Diphosphate (R11323, EC 3.6.1.-). Catalysed by nucleoside triphosphate pyrophosphatase: LAD35_10505.
  Ureidoacrylate => Aminoacrylate + Carbamate. Ureidoacrylate + H2O <=> Aminoacrylate + Carbamate (R09980, EC 3.5.1.110). Catalysed by ureidoacrylate peracid hydrolase: LAD35_07585.
  UTP => UMP. UTP + H2O <=> UMP + Diphosphate (R00662, EC 3.6.1.-). Catalysed by nucleoside triphosphate pyrophosphatase: LAD35_10505; UTP pyrophosphatase: LAD35_15850.
  CTP => CMP. CTP + H2O <=> CMP + Diphosphate (R00515, EC 3.6.1.-). Catalysed by nucleoside triphosphate pyrophosphatase: LAD35_10505.
  Cytosine => Uracil. Cytosine + H2O <=> Uracil + Ammonia (R00974, EC 3.5.4.1). Catalysed by cytosine/creatinine deaminase: LAD35_08865.
  Cytosine <=> Cytidine. Cytidine + Orthophosphate <=> Cytosine + alpha-D-Ribose 1-phosphate (R02296, EC 2.4.2.2). Catalysed by purine/pyrimidine-nucleoside phosphorylase: LAD35_08400.
  CMP => Cytidine. CMP + H2O <=> Cytidine + Orthophosphate (R00511, EC 3.1.3.5). Catalysed by 5'-nucleotidase: LAD35_18095; 5'/3'-nucleotidase: surE; 5'-nucleotidase / UDP-sugar diphosphatase: LAD35_17825.
  dCMP => Deoxycytidine. dCMP + H2O <=> Deoxycytidine + Orthophosphate (R01664, EC 3.1.3.5). Catalysed by 5'-nucleotidase: LAD35_18095; 5'/3'-nucleotidase: surE; 5'-nucleotidase / UDP-sugar diphosphatase: LAD35_17825.
  2'-Deoxy-5-hydroxymethylcytidine-5'-diphosphate => 2'-Deoxy-5-hydroxymethylcytidine-5'-triphosphate. 2'-Deoxy-5-hydroxymethylcytidine-5'-diphosphate + ATP <=> 2'-Deoxy-5-hydroxymethylcytidine-5'-triphosphate + ADP (R00139, EC 2.7.4.6). Catalysed by nucleoside-diphosphate kinase: ndk.
  dCTP => dUTP. dCTP + H2O <=> dUTP + Ammonia (R02325, EC 3.5.4.13). Catalysed by dCTP deaminase: dcd (LAD35_05360).
  5-Methylcytosine => Thymine. 5-Methylcytosine + H2O <=> Thymine + Ammonia (R01411, EC 3.5.4.1). Catalysed by cytosine/creatinine deaminase: LAD35_08865.
  2',3'-Cyclic UMP => 3'-UMP. 2',3'-Cyclic UMP + H2O <=> 3'-UMP (R03538, EC 3.1.4.16). Catalysed by 2',3'-cyclic-nucleotide 2'-phosphodiesterase / 3'-nucleotidase: LAD35_01950.
  3'-UMP => Uridine. 3'-UMP + H2O <=> Uridine + Orthophosphate (R01877, EC 3.1.3.6). Catalysed by 2',3'-cyclic-nucleotide 2'-phosphodiesterase / 3'-nucleotidase: LAD35_01950; 5'/3'-nucleotidase: surE.
  2',3'-Cyclic CMP => 3'-CMP. 2',3'-Cyclic CMP + H2O <=> 3'-CMP (R03929, EC 3.1.4.16). Catalysed by 2',3'-cyclic-nucleotide 2'-phosphodiesterase / 3'-nucleotidase: LAD35_01950.
  3'-CMP => Cytidine. 3'-CMP + H2O <=> Cytidine + Orthophosphate (R02370, EC 3.1.3.6). Catalysed by 2',3'-cyclic-nucleotide 2'-phosphodiesterase / 3'-nucleotidase: LAD35_01950; 5'/3'-nucleotidase: surE.

[Compounds on the reference map, across all species]
UDP; DNA; RNA; CMP; CTP; L-Glutamine; UTP; Urea; beta-Alanine; UMP; Uracil; CDP; 5-Phospho-alpha-D-ribose 1-diphosphate; Carbamoyl phosphate; Thymine; Thymidine; 3-Oxopropanoate; dCMP; Orotate; Uridine; (S)-Dihydroorotate; dTDP; dTMP; dUMP; Cytosine; Malonate; 5,6-Dihydrouracil; N-Carbamoyl-L-aspartate; dCTP; dTTP; dUTP; Cytidine; Deoxyuridine; 2-Deoxy-D-ribose 1-phosphate; dCDP; Barbiturate; Deoxycytidine; 3',5'-Cyclic CMP; 3-Hydroxypropanoate; Orotidine 5'-phosphate; Pseudouridine 5'-phosphate; (R)-3-Amino-2-methylpropanoate; dUDP; 3'-UMP; Carbamate; Pseudouridine; Methylmalonate; 2',3'-Cyclic CMP; 2',3'-Cyclic UMP; 5-Methylcytosine; 3-Ureidopropionate; 5-Hydroxymethyldeoxycytidylate; 5-Methylbarbiturate; 3'-CMP; P1,P4-Bis(5'-uridyl) tetraphosphate; 2'-Deoxy-5-hydroxymethylcytidine-5'-diphosphate; 2'-Deoxy-5-hydroxymethylcytidine-5'-triphosphate; 3-Oxo-3-ureidopropanoate; (Z)-3-Ureidoacrylate peracid; (Z)-3-Peroxyaminoacrylate; Aminoacrylate; Ureidoacrylate; 3-Oxo-3-ureidoisobutyrate; (R)-5,6-Dihydrothymine; (R)-3-Ureidoisobutyrate; 3',5'-Cyclic UMP

The pathway described above: Pyrimidine metabolism - Comamonas odontotermitis
KEGG pathway codo00240
Class: Metabolism > Nucleotide metabolism

[Modules complete in this genome]
  Pyrimidine degradation, uracil => beta-alanine, thymine => 3-aminoisobutanoate (M00046)
  Pyrimidine ribonucleotide biosynthesis, UMP => UDP/UTP,CDP/CTP (M00052)
  Deoxyribonucleotide biosynthesis, ADP/GDP/CDP/UDP => dATP/dGTP/dCTP/dUTP (M00053)
  Pyrimidine deoxyribonucleotide biosynthesis, UDP => dTTP (M00938)

[Related pathways]
  Pentose phosphate pathway; Arginine biosynthesis; Alanine, aspartate and glutamate metabolism; Valine, leucine and isoleucine degradation; beta-Alanine metabolism
